Organism: Physcomitrium patens
Source: MapMan bin assignment (PLAZA 5.0)

Genes assigned to this bin (5):
- LOC112290455 (SNF1-related protein kinase catalytic subunit alpha KIN11)
- LOC112278134 (SNF1-related protein kinase catalytic subunit alpha KIN10)
- LOC112295044 (SNF1-related protein kinase catalytic subunit alpha KIN10)
- LOC112295613 (SNF1-related protein kinase catalytic subunit alpha KIN10)
- LOC112280089 (SNF1-related protein kinase catalytic subunit alpha KIN11)

MapMan bin: Multi-process regulation > SnRK1-kinase regulatory system > SnRK1 protein kinase complex > catalytic subunit alpha
Identifier: 27.3.1.1
Parent bin: Multi-process regulation > SnRK1-kinase regulatory system > SnRK1 protein kinase complex
